Chorismate biosynthesis in Streptomyces pacificus

Class: Metabolic intermediate biosynthesis. Proteins placed by automatic annotation (unreviewed entries).

Sub-pathway: chorismate from D-erythrose 4-phosphate and phosphoenolpyruvate
Step 1 of 7: 3-deoxy-7-phosphoheptulonate synthase (EC 2.5.1.54). Genes: SCWH03_10420 (A0A6A0AQA7), SCWH03_09490 (A0A6A0AQI8), SCWH03_12890 (A0A6A0ARK4), SCWH03_19570 (A0A6A0ATD9), SCWH03_57550 (A0A6A0B6W7)
  D-erythrose 4-phosphate + phosphoenolpyruvate + H2O = 7-phospho-2-dehydro-3-deoxy-D-arabino-heptonate + phosphate [RHEA:14717]
Step 2 of 7: 3-dehydroquinate synthase (EC 4.2.3.4). Genes: aroB (SCWH03_48300, A0A6A0B1V2)
  7-phospho-2-dehydro-3-deoxy-D-arabino-heptonate = 3-dehydroquinate + phosphate [RHEA:21968]
Step 3 of 7: 3-dehydroquinate dehydratase (EC 4.2.1.10). Genes: aroQ (SCWH03_44940, A0A6A0AZC7), aroQ (SCWH03_48290, A0A6A0B458)
  3-dehydroquinate = 3-dehydroshikimate + H2O [RHEA:21096]
Step 5 of 7: shikimate kinase (EC 2.7.1.71). Genes: aroK (SCWH03_48310, A0A6A0B048)
  shikimate + ATP = 3-phosphoshikimate + ADP + H(+) [RHEA:13121]
Step 6 of 7: 3-phosphoshikimate 1-carboxyvinyltransferase (EC 2.5.1.19). Genes: aroA (SCWH03_10350, A0A6A0AR65), aroA (SCWH03_38980, A0A6A0AXL2)
  3-phosphoshikimate + phosphoenolpyruvate = 5-O-(1-carboxyvinyl)-3-phosphoshikimate + phosphate [RHEA:21256]
Step 7 of 7: chorismate synthase (EC 4.2.3.5). Genes: aroC (SCWH03_48320, A0A6A0B046)
  5-O-(1-carboxyvinyl)-3-phosphoshikimate = chorismate + phosphate [RHEA:21020]
